MapMan bin: RNA processing > mRNA silencing > miRNA pathway > miRNA degradation > uridylyltransferase (URT1)
Species: Glycine max
Database: MapMan bin assignment (MapMan store resource 533)
Identifier: 16.5.2.3.2
Parent bin: RNA processing > mRNA silencing > miRNA pathway > miRNA degradation

Genes assigned to this bin (2):
- LOC100818029 (UTP:RNA uridylyltransferase 1)
- LOC100812787 (UTP:RNA uridylyltransferase 1)
